Organism: Actinidia chinensis
Source: MapMan bin assignment (PLAZA 5.0)

Genes assigned to this bin (1):
- Actinidia09024

MapMan bin: Lipid metabolism > lipid degradation > phospholipase activities > phospholipase D activities > phospholipase D (PLD-epsilon)
Identifier: 5.7.2.4.4
Parent bin: Lipid metabolism > lipid degradation > phospholipase activities > phospholipase D activities
